One subsystem of AGORA2 Agrobacterium tumefaciens F2, a genome-scale metabolic model of Agrobacterium tumefaciens F2, version 2.01: 19 reactions and 32 genes.

1. aldehyde dehydrogenase (aminoacetaldehyde, nad[c]), EC 1.2.1.3
   Aminoacetaldehyde + Water + Nicotinamide adenine dinucleotide ⇌ Glycine + 2 proton + Nicotinamide adenine dinucleotide - reduced  (cytosol)
   Genes: g.23531.CDS.1196 or g.23531.CDS.4369 or g.23531.CDS.5231 or g.23531.CDS.1404 or g.23531.CDS.4661
   MetaNetX MNXR27865

2. acetate kinase, EC 2.7.2.1
   Acetate + ATP ⇌ Acetyl phosphate + ADP  (cytosol)
   MetaNetX MNXR390

3. phosphotransacetylase, EC 2.3.1.8
   Acetyl-CoA + hydrogenphosphate ⇌ Acetyl phosphate + Coenzyme A  (cytosol)
   MetaNetX MNXR4502

4. 2-Oxogluterate synthase, EC 1.2.4.2, 1.8.1.4, 2.3.1.61
   Carbon dioxide + Nicotinamide adenine dinucleotide - reduced + Succinyl-CoA → 2-Oxoglutarate + Coenzyme A + Nicotinamide adenine dinucleotide  (cytosol)
   Genes: 1050720.3.peg.430 or 1050720.3.peg.433 or 1050720.3.peg.434
   MetaNetX MNXR595

5. alcohol dehydrogenase (glycerol), EC 1.1.1.1
   D-Glyceraldehyde + proton + Nicotinamide adenine dinucleotide - reduced ⇌ Glycerol + Nicotinamide adenine dinucleotide  (cytosol)
   Genes: g.23531.CDS.4212 or g.23531.CDS.1894 or g.23531.CDS.2512 or g.23531.CDS.2144 or g.23531.CDS.881 or g.23531.CDS.1262 or g.23531.CDS.910 or g.23531.CDS.1143 or g.23531.CDS.1385
   MetaNetX MNXR68334

6. Lactaldehyde Dehydrogenase, EC 1.2.1.22
   Water + (S)-lactaldehyde + Nicotinamide adenine dinucleotide → 2 proton + L-lactate + Nicotinamide adenine dinucleotide - reduced  (cytosol)
   Genes: g.23531.CDS.3524 or (g.23531.CDS.3947 and g.23531.CDS.3947)
   Rhea 14280; KEGG R01446; MetaNetX MNXR101018

7. S lactate acetaldehyde lyase formate forming
   L-lactate → Acetaldehyde + Formate  (cytosol)
   Genes: g.23531.CDS.734

8. acetaldehyde dehydrogenase (acetylating), EC 1.2.1.10
   Acetaldehyde + Coenzyme A + Nicotinamide adenine dinucleotide ⇌ Acetyl-CoA + proton + Nicotinamide adenine dinucleotide - reduced  (cytosol)
   MetaNetX MNXR353

9. Acetyl-CoA:carbon-dioxide ligase (ADP-forming), EC 6.4.1.2
   Acetyl-CoA + Carboxybiotin-carboxyl-carrier protein → Holocarboxylase (biotin covalent bound to Lys residue of apoC) + Malonyl-CoA  (cytosol)
   Genes: g.23531.CDS.3 and g.23531.CDS.3545
   MetaNetX MNXR48676

10. L-Lactate dehydrogenase, irreversible
   2 Ferricytochrome c + L-lactate → 2 Ferrocytochrome C + 2 proton + Pyruvate  (cytosol)
   Genes: g.23531.CDS.3170 or g.23531.CDS.239

11. D-Lactate Dehydrogenase, EC 1.1.1.28
   D-lactate + Nicotinamide adenine dinucleotide ⇌ proton + Nicotinamide adenine dinucleotide - reduced + Pyruvate  (cytosol)
   Genes: g.23531.CDS.3154 or g.23531.CDS.3154
   Rhea 16372; KEGG R00704; MetaNetX MNXR101037

12. L-Lactate dehydrogenase (ubiquinone), EC 1.1.2.3
   L-lactate + Ubiquinone-8 → Pyruvate + Ubiquinol-8  (cytosol)
   Genes: g.23531.CDS.239 or g.23531.CDS.3170
   MetaNetX MNXR55668

13. L-Lactate dehydrogenase (menaquinone), EC 1.1.2.3
   L-lactate + Menaquinone 8 → Menaquinol 8 + Pyruvate  (cytosol)
   Genes: g.23531.CDS.239 or g.23531.CDS.3170
   MetaNetX MNXR69304

14. Malic Enzyme (NADP), EC 1.1.1.40
   L-malate + Nicotinamide adenine dinucleotide phosphate → Carbon dioxide + Nicotinamide adenine dinucleotide phosphate - reduced + Pyruvate  (cytosol)
   Genes: g.23531.CDS.4058
   Rhea 18256; KEGG R00216; MetaNetX MNXR101443

15. Methylglyoxal Synthase, EC 4.2.3.3
   Dihydroxyacetone phosphate → methylglyoxal + hydrogenphosphate  (cytosol)
   Genes: g.23531.CDS.309
   Rhea 17940; KEGG R01016; MetaNetX MNXR101551

16. Lactoylglutathione Lyase, EC 4.4.1.5
   Reduced glutathione + methylglyoxal → (R)-S-lactoylglutathionate(1-)  (cytosol)
   Genes: g.23531.CDS.420 or g.23531.CDS.533 or g.23531.CDS.2708
   Rhea 19072; KEGG R02530; MetaNetX MNXR100355

17. Hydroxyacylglutathione Hydrolase, EC 3.1.2.6
   Water + (R)-S-lactoylglutathionate(1-) → Reduced glutathione + proton + D-lactate  (cytosol)
   Genes: g.23531.CDS.3720 or g.23531.CDS.3596
   Rhea 25248; KEGG R01736; MetaNetX MNXR100353

18. D-Lactate dehydrogenase irreversible, EC 1.1.2.4, 1.1.2.5
   2 Ferricytochrome c + D-lactate → 2 Ferrocytochrome C + 2 proton + Pyruvate  (cytosol)
   Genes: g.23531.CDS.3154
   MetaNetX MNXR68632

19. D-lactate dehydrogenase, EC 1.1.2.4
   D-lactate + Ubiquinone-8 → Pyruvate + Ubiquinol-8  (cytosol)
   Genes: g.23531.CDS.3154
   MetaNetX MNXR69308

Genes: g.23531.CDS.1196, g.23531.CDS.4369, g.23531.CDS.5231, g.23531.CDS.1404, g.23531.CDS.4661, g.23531.CDS.3, g.23531.CDS.3545, 1050720.3.peg.430, 1050720.3.peg.433, 1050720.3.peg.434, g.23531.CDS.4212, g.23531.CDS.1894, g.23531.CDS.2512, g.23531.CDS.2144, g.23531.CDS.881, g.23531.CDS.1262, g.23531.CDS.910, g.23531.CDS.1143, g.23531.CDS.1385, g.23531.CDS.3154, g.23531.CDS.3720, g.23531.CDS.3596, g.23531.CDS.734, g.23531.CDS.3524, g.23531.CDS.3947, g.23531.CDS.420, g.23531.CDS.533, g.23531.CDS.2708, g.23531.CDS.3170, g.23531.CDS.239, g.23531.CDS.4058, g.23531.CDS.309

Subsystem: Pyruvate metabolism